# RNA processing > RNA modification > adenosine deamination > TAD2-TAD3 tRNA adenosine deaminase complex > component TAD2

Organism: Chlamydomonas reinhardtii
Source: MapMan bin assignment (PLAZA 5.0)

Genes assigned to this bin (1):
- CHLRE_12g509600v5 (uncharacterized protein)

Identifier: 16.5.1.2.1
Parent bin: RNA processing > RNA modification > adenosine deamination > TAD2-TAD3 tRNA adenosine deaminase complex
